FMN biosynthesis in Streptomyces variegatus

Class: Cofactor biosynthesis. Proteins placed by automatic annotation (unreviewed entries).

Sub-pathway: FMN from riboflavin (ATP route)
Step 1 of 1: riboflavin kinase (EC 2.7.1.26); FAD synthase (EC 2.7.7.2). Genes: UK15_20410 (A0A0M2GJK9)
  riboflavin + ATP = FMN + ADP + H(+) [RHEA:14357]
  FMN + ATP + H(+) = FAD + diphosphate [RHEA:17237]
